D-tagatose 6-phosphate degradation in Ruoffia halotolerans

Class: Carbohydrate metabolism. Proteins placed by automatic annotation (unreviewed entries).

Sub-pathway: D-glyceraldehyde 3-phosphate and glycerone phosphate from D-tagatose 6-phosphate
Step 1 of 2: tagatose-6-phosphate kinase (EC 2.7.1.144). Genes: pfkB (HW423_10385, A0A839A7E9)
  D-tagatofuranose 6-phosphate + ATP = D-tagatofuranose 1,6-bisphosphate + ADP + H(+) [RHEA:12420]
